Organism: Bifidobacterium merycicum. Proteins placed by automatic annotation (unreviewed entries).

Sub-pathway: D-xylulose 5-phosphate from L-arabinose (bacterial route)
Step 1 of 3: L-arabinose isomerase (EC 5.3.1.4). Genes: araA (BMERY_1740, A0A087BF51)
  beta-L-arabinopyranose = L-ribulose [RHEA:14821]

Pathway: L-arabinose degradation via L-ribulose (carbohydrate degradation) in Bifidobacterium merycicum.
